# Photosynthesis > photophosphorylation > photosystem II > repair and reassembly cycle

Organism: Vanilla planifolia
Source: MapMan bin assignment (PLAZA 5.0)

Photosynthesis > photophosphorylation > photosystem II > repair and reassembly cycle > protease (FtsH1/5) (1):
HPP92_012953

Photosynthesis > photophosphorylation > photosystem II > repair and reassembly cycle > stabilizing factor (ELIP) (1):
HPP92_015636

Photosynthesis > photophosphorylation > photosystem II > repair and reassembly cycle > repair factor (PPL1) (2):
HPP92_027632, HPP92_016520

Photosynthesis > photophosphorylation > photosystem II > repair and reassembly cycle > photoprotective factor (MPH1) (1):
HPP92_016121

Photosynthesis > photophosphorylation > photosystem II > repair and reassembly cycle > assembly factor (HHL1) (1):
HPP92_004594

Photosynthesis > photophosphorylation > photosystem II > repair and reassembly cycle > assembly factor (MET1) (1):
HPP92_001905

Photosynthesis > photophosphorylation > photosystem II > repair and reassembly cycle > assembly factor (CYP38) (1):
HPP92_019953

Photosynthesis > photophosphorylation > photosystem II > repair and reassembly cycle > assembly factor (LQY1) (2):
HPP92_015209, HPP92_015221

Identifier: 1.1.1.4
Parent bin: Photosynthesis > photophosphorylation > photosystem II
Child terms with annotated genes: Photosynthesis > photophosphorylation > photosystem II > repair and reassembly cycle > protease (FtsH1/5) (1); Photosynthesis > photophosphorylation > photosystem II > repair and reassembly cycle > stabilizing factor (ELIP) (1); Photosynthesis > photophosphorylation > photosystem II > repair and reassembly cycle > repair factor (PPL1) (2); Photosynthesis > photophosphorylation > photosystem II > repair and reassembly cycle > photoprotective factor (MPH1) (1); Photosynthesis > photophosphorylation > photosystem II > repair and reassembly cycle > assembly factor (HHL1) (1); Photosynthesis > photophosphorylation > photosystem II > repair and reassembly cycle > assembly factor (MET1) (1); Photosynthesis > photophosphorylation > photosystem II > repair and reassembly cycle > assembly factor (CYP38) (1); Photosynthesis > photophosphorylation > photosystem II > repair and reassembly cycle > assembly factor (LQY1) (2)
